Protein modification > glycosylation > O-linked glycosylation > serine/threonine O-linked glycosylation > N-acetylglucosamine transferase (SEC)
Saccharum spontaneum, MapMan bin assignment (PLAZA 5.0)

Identifier: 18.1.2.2.2
Parent bin: Protein modification > glycosylation > O-linked glycosylation > serine/threonine O-linked glycosylation

Genes assigned to this bin (8):
- Sspon.03G0039370-1C
- Sspon.04G0012190-3C
- Sspon.04G0012190-2B
- Sspon.03G0028300-1B
- Sspon.04G0012190-1A
- Sspon.04G0012190-4D
- Sspon.04G0012190-1T
- Sspon.03G0028300-2C
